Organism: Musa acuminata
Source: MapMan bin assignment (PLAZA 5.0)

Genes assigned to this bin (1):
- Ma11_g04570

MapMan bin: Chromatin organisation > post-translational histone modification > histone phosphorylation > protein kinase (Haspin)
Identifier: 12.3.5.3
Parent bin: Chromatin organisation > post-translational histone modification > histone phosphorylation
